# Propanoate metabolism - Pantoea rwandensis
KEGG pathway kln00640
Organism: Pantoea rwandensis (Prokaryotes > Bacteria > Enterobacteria > Pantoea)
Derived from the reference map by orthology, which does not show that the pathway is active here.
Class: Metabolism > Carbohydrate metabolism

## Reactions
Propenoyl-CoA <=> 3-Hydroxypropionyl-CoA. 3-Hydroxypropionyl-CoA <=> Propenoyl-CoA + H2O (R03045, EC 4.2.1.17). Catalysed by 3-hydroxyacyl-CoA dehydrogenase / enoyl-CoA hydratase / 3-hydroxybutyryl-CoA epimerase: fadJ (LH22_08690); 3-hydroxyacyl-CoA dehydrogenase / enoyl-CoA hydratase / 3-hydroxybutyryl-CoA epimerase / enoyl-CoA isomerase: fadB (LH22_01270).
3-Oxopropanoate => Acetyl-CoA. 3-Oxopropanoate + CoA + NAD+ <=> Acetyl-CoA + CO2 + NADH + H+ (R00705, EC 1.2.1.18, 1.2.1.27). Catalysed by malonate-semialdehyde dehydrogenase (acetylating) / methylmalonate-semialdehyde dehydrogenase: LH22_03705.
3-Oxopropanoate => Acetyl-CoA. 3-Oxopropanoate + CoA + NADP+ <=> Acetyl-CoA + CO2 + NADPH + H+ (R00706, EC 1.2.1.18). Catalysed by malonate-semialdehyde dehydrogenase (acetylating) / methylmalonate-semialdehyde dehydrogenase: LH22_03705.
(Z)-But-2-ene-1,2,3-tricarboxylate <=> (2S,3R)-3-Hydroxybutane-1,2,3-tricarboxylate. (2S,3R)-3-Hydroxybutane-1,2,3-tricarboxylate <=> (Z)-But-2-ene-1,2,3-tricarboxylate + H2O (R04425, EC 4.2.1.99). Catalysed by aconitate hydratase 2 / 2-methylisocitrate dehydratase: LH22_18735; aconitate hydratase A / 2-methylisocitrate dehydratase: LH22_11905.
(2S,3R)-3-Hydroxybutane-1,2,3-tricarboxylate <=> Succinate. (2S,3R)-3-Hydroxybutane-1,2,3-tricarboxylate <=> Pyruvate + Succinate (R00409, EC 4.1.3.30). Catalysed by isocitrate/methylisocitrate lyase: LH22_01040.
Propanoyl-CoA <=> Propionyladenylate. Propionyladenylate + CoA <=> AMP + Propanoyl-CoA (R00926, EC 6.2.1.1). Catalysed by acetyl-CoA synthetase: LH22_00525.
Propionyladenylate <=> Propanoate. ATP + Propanoate <=> Diphosphate + Propionyladenylate (R01354, EC 6.2.1.1). Catalysed by acetyl-CoA synthetase: LH22_00525.
Propanoyl phosphate <=> Propanoyl-CoA. Propanoyl-CoA + Orthophosphate <=> Propanoyl phosphate + CoA (R00921, EC 2.3.1.8). Catalysed by phosphate acetyltransferase: LH22_08890.
2-Oxobutanoate <=> Propanoyl-CoA. 2-Oxobutanoate + CoA <=> Propanoyl-CoA + Formate (R06987, EC 2.3.1.54). Catalysed by formate C-acetyltransferase: LH22_15595.
Enzyme N6-(dihydrolipoyl)lysine => Enzyme N6-(lipoyl)lysine. Enzyme N6-(dihydrolipoyl)lysine + NAD+ <=> Enzyme N6-(lipoyl)lysine + NADH + H+ (R07618, EC 1.8.1.4). Catalysed by dihydrolipoyl dehydrogenase: LH22_18755.
Propanoate <=> Propanoyl phosphate. ATP + Propanoate <=> ADP + Propanoyl phosphate (R01353, EC 2.7.2.1). Catalysed by acetate kinase: LH22_08895.
Propenoyl-CoA => Propanoyl-CoA. Propanoyl-CoA + NADP+ <=> Propenoyl-CoA + NADPH + H+ (R00919, EC 1.3.1.-). Catalysed by acrylyl-CoA reductase (NADPH): LH22_06080.
beta-Alanine <=> 3-Oxopropanoate. beta-Alanine + 2-Oxoglutarate <=> 3-Oxopropanoate + L-Glutamate (R00908, EC 2.6.1.19). Catalysed by 4-aminobutyrate aminotransferase: LH22_08885; 4-aminobutyrate aminotransferase / (S)-3-amino-2-methylpropionate transaminase / 5-aminovalerate transaminase: LH22_10300.
Acetyl-CoA => Malonyl-CoA. ATP + Acetyl-CoA + HCO3- <=> ADP + Orthophosphate + Malonyl-CoA (R00742, EC 6.4.1.2). Catalysed by acetyl-CoA carboxylase, biotin carboxylase subunit: LH22_04400; acetyl-CoA carboxylase carboxyl transferase subunit alpha: LH22_18415; acetyl-CoA carboxylase carboxyl transferase subunit beta: LH22_08795; acetyl-CoA carboxylase biotin carboxyl carrier protein: LH22_04405.
(S)-Methylmalonate semialdehyde => Propanoyl-CoA. (S)-Methylmalonate semialdehyde + CoA + NAD+ <=> Propanoyl-CoA + CO2 + NADH + H+ (R00935, EC 1.2.1.27). Catalysed by malonate-semialdehyde dehydrogenase (acetylating) / methylmalonate-semialdehyde dehydrogenase: LH22_03705.
Succinate <=> Succinyl-CoA. ATP + Succinate + CoA <=> ADP + Orthophosphate + Succinyl-CoA (R00405, EC 6.2.1.5). Catalysed by succinyl-CoA synthetase alpha subunit: LH22_16590; succinyl-CoA synthetase beta subunit: sucC (LH22_16595).
Glycerone phosphate => Methylglyoxal. Glycerone phosphate <=> Methylglyoxal + Orthophosphate (R01016, EC 4.2.3.3). Catalysed by methylglyoxal synthase: mgsA (LH22_15330).
